Pathway: Carbon fixation in photosynthetic organisms - Candidatus Pantoea carbekii US
KEGG pathway pck00710
Organism: Candidatus Pantoea carbekii US (Prokaryotes > Bacteria > Enterobacteria > Pantoea)
The steps and any description are KEGG's general ones. This genome's genes are matched to them by orthology.
Class: Metabolism > Energy metabolism

Reductive pentose phosphate cycle (Calvin cycle) (module M00165, partly present)
(1) CO2 + D-Ribulose 1,5-bisphosphate => 3-Phospho-D-glycerate. Reaction R00024. No gene is listed for this step.
(2) 3-Phospho-D-glycerate => 3-Phospho-D-glyceroyl phosphate. ATP + 3-Phospho-D-glycerate <=> ADP + 3-Phospho-D-glyceroyl phosphate (R01512, EC 2.7.2.3). Catalysed by phosphoglycerate kinase: BMSBPS_0599.
(3) 3-Phospho-D-glyceroyl phosphate => D-Glyceraldehyde 3-phosphate. D-Glyceraldehyde 3-phosphate + Orthophosphate + NAD+ <=> 3-Phospho-D-glyceroyl phosphate + NADH + H+ (R01061, EC 1.2.1.12). Catalysed by glyceraldehyde 3-phosphate dehydrogenase (phosphorylating): BMSBPS_0241.
(4) D-Glyceraldehyde 3-phosphate <=> Glycerone phosphate (R01015, EC 5.3.1.1). Catalysed by triosephosphate isomerase (TIM): BMSBPS_0568.
(5) D-Glyceraldehyde 3-phosphate + Glycerone phosphate => D-Fructose 1,6-bisphosphate. D-Fructose 1,6-bisphosphate <=> Glycerone phosphate + D-Glyceraldehyde 3-phosphate (R01068, EC 4.1.2.13). Catalysed by fructose-bisphosphate aldolase, class II: BMSBPS_0600.
(6) D-Fructose 1,6-bisphosphate => D-Fructose 6-phosphate. Reaction R00762. No gene is listed for this step.
(7) D-Fructose 6-phosphate + D-Glyceraldehyde 3-phosphate <=> D-Erythrose 4-phosphate + D-Xylulose 5-phosphate (R01067, EC 2.2.1.1). Catalysed by transketolase: BMSBPS_0598.
(8) D-Erythrose 4-phosphate + Glycerone phosphate => Sedoheptulose 1,7-bisphosphate. Sedoheptulose 1,7-bisphosphate <=> Glycerone phosphate + D-Erythrose 4-phosphate (R01829, EC 4.1.2.13). Catalysed by fructose-bisphosphate aldolase, class II: BMSBPS_0600.
(9) From the product of step 7: D-Erythrose 4-phosphate + D-Fructose 6-phosphate => Sedoheptulose 7-phosphate + D-Glyceraldehyde 3-phosphate. Sedoheptulose 7-phosphate + D-Glyceraldehyde 3-phosphate <=> D-Erythrose 4-phosphate + D-Fructose 6-phosphate (R08575, EC 2.2.1.2). Catalysed by transaldolase: BMSBPS_0133.
(10) From the product of step 8: Sedoheptulose 1,7-bisphosphate => Sedoheptulose 7-phosphate. Reaction R01845. No gene is listed for this step.
(11) Sedoheptulose 7-phosphate + D-Glyceraldehyde 3-phosphate <=> D-Ribose 5-phosphate + D-Xylulose 5-phosphate (R01641, EC 2.2.1.1). Catalysed by transketolase: BMSBPS_0598.
(12) D-Ribose 5-phosphate <=> D-Ribulose 5-phosphate (R01056, EC 5.3.1.6). Catalysed by ribose 5-phosphate isomerase A: BMSBPS_0601.
(13) From the product of step 11: D-Xylulose 5-phosphate => D-Ribulose 5-phosphate. D-Ribulose 5-phosphate <=> D-Xylulose 5-phosphate (R01529, EC 5.1.3.1). Catalysed by ribulose-phosphate 3-epimerase: BMSBPS_0680.
(14) D-Ribulose 5-phosphate => D-Ribulose 1,5-bisphosphate. Reaction R01523. No gene is listed for this step.

Further reactions
  Oxaloacetate => (S)-Malate. (S)-Malate + NAD+ <=> Oxaloacetate + NADH + H+ (R00342, EC 1.1.1.37). Catalysed by malate dehydrogenase: BMSBPS_0741.
  Oxaloacetate => Phosphoenolpyruvate. ATP + Oxaloacetate <=> ADP + Phosphoenolpyruvate + CO2 (R00341, EC 4.1.1.49). Catalysed by phosphoenolpyruvate carboxykinase (ATP): BMSBPS_0669.
